Organism: Aurantiacibacter spongiae. Proteins placed by automatic annotation (unreviewed entries).

Sub-pathway: 5,6,7,8-tetrahydrofolate from 7,8-dihydrofolate
Step 1 of 1: dihydrofolate reductase (EC 1.5.1.3). Genes: EG799_06665 (A0A3N5DKL7)
  (6S)-5,6,7,8-tetrahydrofolate + NADP(+) = 7,8-dihydrofolate + NADPH + H(+) [RHEA:15009]

Not placed at a step:
Other members. Genes: folK (EG799_05525, A0A3N5CU05)

Pathway: tetrahydrofolate biosynthesis (cofactor biosynthesis) in Aurantiacibacter spongiae.
